One subsystem of EMBL GEMs Prochlorococcus marinus str MIT 9107, a genome-scale metabolic model of Prochlorococcus marinus str MIT 9107: 10 reactions and 10 genes.
The model file names no subsystems; reactions are grouped by the subsystem or pathway that their identifiers have in BiGG, VMH, KEGG or MetaCyc, so a group may be only a fragment of its pathway.

- ATP + Alpha-D-Ribose 5-phosphate <=> AMP + H+ + 5-Phospho-alpha-D-ribose 1-diphosphate in the cytosol. Phosphoribosylpyrophosphate synthetase (EC 2.7.6.1), encoded by WP_032514198.1.
- ATP + 5-Phospho-alpha-D-ribose 1-diphosphate => Diphosphate + 1-(5-Phosphoribosyl)-ATP in the cytosol. ATP phosphoribosyltransferase (EC 2.4.2.17), encoded by WP_032513862.1.
- H2O + 1-(5-Phosphoribosyl)-ATP => H+ + Diphosphate + 1-(5-Phosphoribosyl)-AMP in the cytosol. Phosphoribosyl-ATP pyrophosphatase (EC 3.6.1.31), encoded by WP_032513840.1.
- H2O + 1-(5-Phosphoribosyl)-AMP => 1-(5-Phosphoribosyl)-5-[(5-phosphoribosylamino)methylideneamino]imidazole-4-carboxamide in the cytosol. Phosphoribosyl-AMP cyclohydrolase (EC 3.5.4.19), encoded by WP_032513840.1.
- 1-(5-Phosphoribosyl)-5-[(5-phosphoribosylamino)methylideneamino]imidazole-4-carboxamide <=> 5-[(5-phospho-1-deoxyribulos-1-ylamino)methylideneamino]-1-(5-phosphoribosyl)imidazole-4-carboxamide in the cytosol. 1-(5-phosphoribosyl)-5-[(5-phosphoribosylamino)methylideneamino)imidazole-4-carboxamide isomerase (EC 5.3.1.16), encoded by WP_032514284.1.
- L-Glutamine + 5-[(5-phospho-1-deoxyribulos-1-ylamino)methylideneamino]-1-(5-phosphoribosyl)imidazole-4-carboxamide => 5-Amino-1-(5-Phospho-D-ribosyl)imidazole-4-carboxamide + D-erythro-1-(Imidazol-4-yl)glycerol 3-phosphate + L-Glutamate + H+ in the cytosol. Imidazole-glycerol-3-phosphate synthase (EC 4.1.3.-), encoded by WP_032513336.1 or WP_032514180.1 or (WP_032513336.1 and WP_032514180.1).
- D-erythro-1-(Imidazol-4-yl)glycerol 3-phosphate => H2O + 3-(Imidazol-4-yl)-2-oxopropyl phosphate in the cytosol. Imidazoleglycerol-phosphate dehydratase (EC 4.2.1.19), encoded by WP_032514533.1.
- L-Glutamate + 3-(Imidazol-4-yl)-2-oxopropyl phosphate => 2-Oxoglutarate + L-Histidinol phosphate in the cytosol. Histidinol-phosphate transaminase (EC 2.6.1.9), encoded by WP_032514631.1.
- H2O + L-Histidinol phosphate => L-Histidinol + Phosphate in the cytosol. Histidinol-phosphatase (EC 3.1.3.15), encoded by WP_032514746.1.
- H2O + L-Histidinol + 2 Nicotinamide adenine dinucleotide => 3 H+ + L-Histidine + 2 Nicotinamide adenine dinucleotide - reduced in the cytosol. Histidinol dehydrogenase (EC 1.1.1.23), encoded by WP_032513252.1.

Genes: WP_032513862.1, WP_032513252.1, WP_032514746.1, WP_032514631.1, WP_032513336.1, WP_032514180.1, WP_032514533.1, WP_032513840.1, WP_032514284.1, WP_032514198.1

Subsystem: Histidine metabolism